Regulon: Glyma.03G162500 targets (part 1 of 2)
Species: Glycine max
Database: PlantRegMap
Method: promoter motif matches that lie in conserved elements or pass the FunTFBS conservation filter

Targets with a functional binding site (FunTFBS) (750):
Glyma.01G001300, Glyma.01G009100, Glyma.01G009400, Glyma.01G018600, Glyma.01G024100, Glyma.01G031700, Glyma.01G043100, Glyma.01G043800, Glyma.01G044300, Glyma.01G053200, Glyma.01G062700, Glyma.01G075200, Glyma.01G090100, Glyma.01G093500, Glyma.01G097300, Glyma.01G101200, Glyma.01G103200, Glyma.01G115600, Glyma.01G116400, Glyma.01G121600, Glyma.01G139800, Glyma.01G144200, Glyma.01G154300, Glyma.01G154500, Glyma.01G180400,
Glyma.01G197500, Glyma.01G199500, Glyma.01G200300, Glyma.01G211800, Glyma.01G216400, Glyma.01G220800, Glyma.01G226900, Glyma.01G231100, Glyma.02G000200, Glyma.02G001100, Glyma.02G013700, Glyma.02G019200, Glyma.02G019700, Glyma.02G027500, Glyma.02G033900, Glyma.02G034600, Glyma.02G036000, Glyma.02G044300, Glyma.02G045000, Glyma.02G053000, Glyma.02G054200, Glyma.02G063400, Glyma.02G067100, Glyma.02G075600, Glyma.02G080400,
Glyma.02G083700, Glyma.02G085700, Glyma.02G089300, Glyma.02G102300, Glyma.02G115700, Glyma.02G125300, Glyma.02G129000, Glyma.02G133400, Glyma.02G149600, Glyma.02G152000, Glyma.02G154400, Glyma.02G155400, Glyma.02G166600, Glyma.02G168300, Glyma.02G175600, Glyma.02G198900, Glyma.02G203000, Glyma.02G211200, Glyma.02G215300, Glyma.02G215500, Glyma.02G223400, Glyma.02G232600, Glyma.02G233600, Glyma.02G240500, Glyma.02G246100,
Glyma.02G250200, Glyma.02G253100, Glyma.02G273600, Glyma.02G302000, Glyma.02G303100, Glyma.02G310700, Glyma.03G005900, Glyma.03G020700, Glyma.03G025400, Glyma.03G031900, Glyma.03G034500, Glyma.03G052800, Glyma.03G055600, Glyma.03G060700, Glyma.03G071600, Glyma.03G080400, Glyma.03G083600, Glyma.03G093500, Glyma.03G103800, Glyma.03G107000, Glyma.03G114500, Glyma.03G117500, Glyma.03G132500, Glyma.03G137900, Glyma.03G141300,
Glyma.03G147400, Glyma.03G159800, Glyma.03G190400, Glyma.03G198500, Glyma.03G201800, Glyma.03G222900, Glyma.03G224800, Glyma.03G225800, Glyma.03G229000, Glyma.03G232900, Glyma.03G238500, Glyma.03G238900, Glyma.03G245900, Glyma.03G250100, Glyma.03G258200, Glyma.03G260500, Glyma.03G264000, Glyma.04G008700, Glyma.04G021700, Glyma.04G022700, Glyma.04G025500, Glyma.04G030800, Glyma.04G034800, Glyma.04G036000, Glyma.04G046100,
Glyma.04G046400, Glyma.04G054800, Glyma.04G062800, Glyma.04G063200, Glyma.04G080100, Glyma.04G085500, Glyma.04G088800, Glyma.04G091600, Glyma.04G094600, Glyma.04G095900, Glyma.04G097600, Glyma.04G098100, Glyma.04G114900, Glyma.04G121100, Glyma.04G122700, Glyma.04G131800, Glyma.04G135600, Glyma.04G137400, Glyma.04G142900, Glyma.04G143000, Glyma.04G175400, Glyma.04G200600, Glyma.04G203700, Glyma.04G210000, Glyma.04G217400,
Glyma.05G007400, Glyma.05G029900, Glyma.05G036400, Glyma.05G058400, Glyma.05G069800, Glyma.05G072600, Glyma.05G072700, Glyma.05G074200, Glyma.05G082200, Glyma.05G100300, Glyma.05G101300, Glyma.05G104800, Glyma.05G113900, Glyma.05G116100, Glyma.05G122500, Glyma.05G134900, Glyma.05G138000, Glyma.05G143900, Glyma.05G159500, Glyma.05G167700, Glyma.05G180300, Glyma.05G186800, Glyma.05G189200, Glyma.05G190100, Glyma.05G194200,
Glyma.05G196700, Glyma.05G210400, Glyma.05G247000, Glyma.05G247600, Glyma.06G002700, Glyma.06G017000, Glyma.06G026900, Glyma.06G028500, Glyma.06G030200, Glyma.06G033300, Glyma.06G035100, Glyma.06G036500, Glyma.06G037600, Glyma.06G052100, Glyma.06G054900, Glyma.06G067100, Glyma.06G081400, Glyma.06G086100, Glyma.06G099800, Glyma.06G100400, Glyma.06G100900, Glyma.06G105700, Glyma.06G116600, Glyma.06G116700, Glyma.06G116800,
Glyma.06G118100, Glyma.06G135700, Glyma.06G143500, Glyma.06G148400, Glyma.06G150600, Glyma.06G162200, Glyma.06G162500, Glyma.06G164900, Glyma.06G165200, Glyma.06G165500, Glyma.06G180900, Glyma.06G189500, Glyma.06G189700, Glyma.06G226300, Glyma.06G226700, Glyma.06G230700, Glyma.06G240100, Glyma.06G245000, Glyma.06G248100, Glyma.06G254200, Glyma.06G285600, Glyma.06G294100, Glyma.06G305900, Glyma.06G309800, Glyma.06G311100,
Glyma.07G020300, Glyma.07G025000, Glyma.07G029300, Glyma.07G040000, Glyma.07G042200, Glyma.07G052300, Glyma.07G058100, Glyma.07G058200, Glyma.07G058400, Glyma.07G067600, Glyma.07G082600, Glyma.07G090100, Glyma.07G095400, Glyma.07G099100, Glyma.07G105900, Glyma.07G110200, Glyma.07G132200, Glyma.07G133800, Glyma.07G135700, Glyma.07G144900, Glyma.07G150100, Glyma.07G159000, Glyma.07G163900, Glyma.07G170300, Glyma.07G181400,
Glyma.07G181700, Glyma.07G191900, Glyma.07G206900, Glyma.07G210000, Glyma.07G211600, Glyma.07G217400, Glyma.07G217500, Glyma.07G224000, Glyma.07G227300, Glyma.07G232200, Glyma.07G243900, Glyma.07G271300, Glyma.08G001600, Glyma.08G009900, Glyma.08G017700, Glyma.08G018400, Glyma.08G022300, Glyma.08G025200, Glyma.08G034300, Glyma.08G040600, Glyma.08G058800, Glyma.08G062500, Glyma.08G064700, Glyma.08G068400, Glyma.08G069300,
Glyma.08G077000, Glyma.08G084300, Glyma.08G084600, Glyma.08G136000, Glyma.08G136900, Glyma.08G139000, Glyma.08G139100, Glyma.08G152400, Glyma.08G161000, Glyma.08G165600, Glyma.08G168300, Glyma.08G171200, Glyma.08G187400, Glyma.08G199100, Glyma.08G199200, Glyma.08G215700, Glyma.08G215800, Glyma.08G215900, Glyma.08G233800, Glyma.08G253800, Glyma.08G263000, Glyma.08G271200, Glyma.08G281000, Glyma.08G281100, Glyma.08G286600,
Glyma.08G317300, Glyma.08G317600, Glyma.08G318500, Glyma.08G322500, Glyma.08G329300, Glyma.08G335400, Glyma.08G337600, Glyma.08G338100, Glyma.08G341600, Glyma.08G345500, Glyma.08G354000, Glyma.08G355700, Glyma.08G357800, Glyma.08G359700, Glyma.08G362700, Glyma.09G000500, Glyma.09G004600, Glyma.09G005500, Glyma.09G009300, Glyma.09G065300, Glyma.09G073000, Glyma.09G077800, Glyma.09G080500, Glyma.09G084000, Glyma.09G084700,
Glyma.09G088300, Glyma.09G094300, Glyma.09G094800, Glyma.09G097700, Glyma.09G104100, Glyma.09G106000, Glyma.09G110400, Glyma.09G128500, Glyma.09G130400, Glyma.09G134000, Glyma.09G143400, Glyma.09G156400, Glyma.09G157900, Glyma.09G166700, Glyma.09G177500, Glyma.09G194600, Glyma.09G204200, Glyma.09G210800, Glyma.09G233600, Glyma.09G234800, Glyma.09G245300, Glyma.09G268200, Glyma.09G279500, Glyma.10G010400, Glyma.10G015400,
Glyma.10G020400, Glyma.10G024300, Glyma.10G037400, Glyma.10G044300, Glyma.10G048900, Glyma.10G054300, Glyma.10G063200, Glyma.10G068600, Glyma.10G081500, Glyma.10G088700, Glyma.10G090400, Glyma.10G113200, Glyma.10G121900, Glyma.10G128200, Glyma.10G129900, Glyma.10G130500, Glyma.10G132700, Glyma.10G133400, Glyma.10G136800, Glyma.10G155000, Glyma.10G163100, Glyma.10G165900, Glyma.10G168900, Glyma.10G177600, Glyma.10G178900,
Glyma.10G207000, Glyma.10G207100, Glyma.10G210500, Glyma.10G214400, Glyma.10G225100, Glyma.10G227800, Glyma.10G228500, Glyma.10G240200, Glyma.10G242300, Glyma.10G243000, Glyma.10G245700, Glyma.10G255100, Glyma.10G272000, Glyma.10G273300, Glyma.10G286100, Glyma.10G288500, Glyma.11G007300, Glyma.11G012500, Glyma.11G012600, Glyma.11G015900, Glyma.11G045200, Glyma.11G047900, Glyma.11G055100, Glyma.11G061000, Glyma.11G065400,
Glyma.11G067300, Glyma.11G070500, Glyma.11G072500, Glyma.11G075700, Glyma.11G086300, Glyma.11G098900, Glyma.11G105100, Glyma.11G110800, Glyma.11G115000, Glyma.11G122400, Glyma.11G133000, Glyma.11G133800, Glyma.11G140100, Glyma.11G151500, Glyma.11G163300, Glyma.11G168600, Glyma.11G174000, Glyma.11G175300, Glyma.11G182200, Glyma.11G184400, Glyma.11G184600, Glyma.11G199800, Glyma.11G200000, Glyma.11G203700, Glyma.11G214000,
Glyma.11G214800, Glyma.11G222600, Glyma.11G228200, Glyma.11G229200, Glyma.11G229700, Glyma.11G232000, Glyma.11G244500, Glyma.11G256200, Glyma.11G256900, Glyma.12G003200, Glyma.12G016800, Glyma.12G018800, Glyma.12G021300, Glyma.12G025900, Glyma.12G027800, Glyma.12G027900, Glyma.12G047300, Glyma.12G063700, Glyma.12G093600, Glyma.12G098700, Glyma.12G108700, Glyma.12G112700, Glyma.12G114500, Glyma.12G116000, Glyma.12G117500,
Glyma.12G121000, Glyma.12G126900, Glyma.12G134700, Glyma.12G135500, Glyma.12G139600, Glyma.12G141800, Glyma.12G144700, Glyma.12G144900, Glyma.12G153300, Glyma.12G156700, Glyma.12G182900, Glyma.12G183700, Glyma.12G186000, Glyma.12G189700, Glyma.12G208400, Glyma.12G210000, Glyma.12G213400, Glyma.12G219600, Glyma.12G221300, Glyma.12G222500, Glyma.13G002400, Glyma.13G005400, Glyma.13G006300, Glyma.13G013500, Glyma.13G038700,
Glyma.13G040400, Glyma.13G092200, Glyma.13G134600, Glyma.13G147100, Glyma.13G147800, Glyma.13G153500, Glyma.13G155000, Glyma.13G188600, Glyma.13G192700, Glyma.13G196300, Glyma.13G219100, Glyma.13G236500, Glyma.13G236600, Glyma.13G241000, Glyma.13G246700, Glyma.13G253000, Glyma.13G254400, Glyma.13G258000, Glyma.13G258200, Glyma.13G276400, Glyma.13G277300, Glyma.13G280900, Glyma.13G291300, Glyma.13G307900, Glyma.13G311000,
Glyma.13G314700, Glyma.13G335700, Glyma.13G347400, Glyma.13G358100, Glyma.13G361900, Glyma.14G003300, Glyma.14G009200, Glyma.14G012200, Glyma.14G025000, Glyma.14G032100, Glyma.14G034200, Glyma.14G054100, Glyma.14G080600, Glyma.14G086300, Glyma.14G090600, Glyma.14G104500, Glyma.14G106200, Glyma.14G115400, Glyma.14G116200, Glyma.14G118500, Glyma.14G121800, Glyma.14G131900, Glyma.14G135600, Glyma.14G138500, Glyma.14G138900,
Glyma.14G156100, Glyma.14G156200, Glyma.14G159700, Glyma.14G167100, Glyma.14G200200, Glyma.14G210000, Glyma.14G220400, Glyma.14G223800, Glyma.14G223900, Glyma.15G012000, Glyma.15G023600, Glyma.15G024800, Glyma.15G026600, Glyma.15G035900, Glyma.15G036500, Glyma.15G057800, Glyma.15G077000, Glyma.15G093100, Glyma.15G094800, Glyma.15G095800, Glyma.15G105200, Glyma.15G145500, Glyma.15G149600, Glyma.15G156900, Glyma.15G159200,
Glyma.15G180400, Glyma.15G189600, Glyma.15G208000, Glyma.15G209900, Glyma.15G225100, Glyma.15G226000, Glyma.15G229300, Glyma.15G234500, Glyma.15G241800, Glyma.15G252700, Glyma.15G255500, Glyma.15G258000, Glyma.15G259300, Glyma.15G271800, Glyma.16G001000, Glyma.16G006200, Glyma.16G017700, Glyma.16G018400, Glyma.16G021200, Glyma.16G025200, Glyma.16G027200, Glyma.16G041400, Glyma.16G042700, Glyma.16G057800, Glyma.16G069400,
Glyma.16G080300, Glyma.16G083000, Glyma.16G091400, Glyma.16G094700, Glyma.16G097500, Glyma.16G099000, Glyma.16G112000, Glyma.16G112300, Glyma.16G116800, Glyma.16G134400, Glyma.16G134700, Glyma.16G142100, Glyma.16G144300, Glyma.16G144700, Glyma.16G162500, Glyma.16G164000, Glyma.16G166300, Glyma.16G174500, Glyma.16G186900, Glyma.16G207100, Glyma.17G006000, Glyma.17G008400, Glyma.17G015400, Glyma.17G026200, Glyma.17G026300,
Glyma.17G037200, Glyma.17G046500, Glyma.17G065400, Glyma.17G070400, Glyma.17G077600, Glyma.17G079300, Glyma.17G083100, Glyma.17G091300, Glyma.17G117600, Glyma.17G120800, Glyma.17G129500, Glyma.17G129600, Glyma.17G135800, Glyma.17G138000, Glyma.17G144100, Glyma.17G144300, Glyma.17G150000, Glyma.17G151300, Glyma.17G156600, Glyma.17G159600, Glyma.17G160200, Glyma.17G161700, Glyma.17G179000, Glyma.17G186700, Glyma.17G207200,
Glyma.17G215100, Glyma.17G226800, Glyma.17G232900, Glyma.17G236200, Glyma.17G244100, Glyma.17G244800, Glyma.17G246100, Glyma.17G254300, Glyma.18G007000, Glyma.18G007100, Glyma.18G017300, Glyma.18G029200, Glyma.18G036900, Glyma.18G038500, Glyma.18G047300, Glyma.18G047400, Glyma.18G056600, Glyma.18G062600, Glyma.18G070400, Glyma.18G090000, Glyma.18G090700, Glyma.18G096400, Glyma.18G099100, Glyma.18G103200, Glyma.18G104500,
Glyma.18G113800, Glyma.18G157300, Glyma.18G159300, Glyma.18G163900, Glyma.18G166500, Glyma.18G172500, Glyma.18G181000, Glyma.18G189500, Glyma.18G213900, Glyma.18G214200, Glyma.18G217000, Glyma.18G236400, Glyma.18G240200, Glyma.18G246600, Glyma.18G248600, Glyma.19G002000, Glyma.19G007900, Glyma.19G013600, Glyma.19G018000, Glyma.19G037300, Glyma.19G041200, Glyma.19G045600, Glyma.19G046400, Glyma.19G050700, Glyma.19G056800,
Glyma.19G057600, Glyma.19G065800, Glyma.19G067200, Glyma.19G071300, Glyma.19G076400, Glyma.19G076500, Glyma.19G094100, Glyma.19G095100, Glyma.19G101800, Glyma.19G102100, Glyma.19G103700, Glyma.19G103900, Glyma.19G110900, Glyma.19G120100, Glyma.19G122700, Glyma.19G127400, Glyma.19G130900, Glyma.19G136600, Glyma.19G146800, Glyma.19G194100, Glyma.19G205500, Glyma.19G221800, Glyma.19G221900, Glyma.19G224100, Glyma.19G232500,
Glyma.19G245200, Glyma.19G247700, Glyma.19G260300, Glyma.20G006400, Glyma.20G006600, Glyma.20G014100, Glyma.20G014500, Glyma.20G017300, Glyma.20G019900, Glyma.20G035100, Glyma.20G039900, Glyma.20G042800, Glyma.20G054300, Glyma.20G055900, Glyma.20G057200, Glyma.20G061800, Glyma.20G064800, Glyma.20G079200, Glyma.20G079400, Glyma.20G086400, Glyma.20G086800, Glyma.20G089700, Glyma.20G094400, Glyma.20G097300, Glyma.20G101400,
Glyma.20G103100, Glyma.20G115000, Glyma.20G115100, Glyma.20G115200, Glyma.20G118100, Glyma.20G123200, Glyma.20G151300, Glyma.20G151800, Glyma.20G162000, Glyma.20G162400, Glyma.20G166200, Glyma.20G177100, Glyma.20G180100, Glyma.20G182500, Glyma.20G182600, Glyma.20G183700, Glyma.20G190200, Glyma.20G200500, Glyma.20G202100, Glyma.20G211200, Glyma.20G212600, Glyma.U017800, Glyma.U019400, Glyma.U019500, Glyma.U021800

Targets with a motif in a conserved element (1108):
Glyma.01G011000, Glyma.01G017400, Glyma.01G022000, Glyma.01G025100, Glyma.01G031200, Glyma.01G037300, Glyma.01G041600, Glyma.01G042900, Glyma.01G063100, Glyma.01G071300, Glyma.01G072500, Glyma.01G078400, Glyma.01G079700, Glyma.01G094600, Glyma.01G113900, Glyma.01G115000, Glyma.01G120500, Glyma.01G123300, Glyma.01G123900, Glyma.01G128700, Glyma.01G134100, Glyma.01G147900, Glyma.01G150100, Glyma.01G158300, Glyma.01G159900,
Glyma.01G170100, Glyma.01G174900, Glyma.01G175000, Glyma.01G189600, Glyma.01G190300, Glyma.01G190600, Glyma.01G198600, Glyma.01G201200, Glyma.01G213500, Glyma.01G214900, Glyma.01G223500, Glyma.01G225600, Glyma.01G226000, Glyma.01G228300, Glyma.01G229400, Glyma.01G239100, Glyma.01G240200, Glyma.01G243600, Glyma.01G245000, Glyma.01G245100, Glyma.02G001200, Glyma.02G001600, Glyma.02G006400, Glyma.02G009100, Glyma.02G013100,
Glyma.02G015600, Glyma.02G019300, Glyma.02G053900, Glyma.02G056800, Glyma.02G057600, Glyma.02G065400, Glyma.02G066100, Glyma.02G069100, Glyma.02G085300, Glyma.02G089400, Glyma.02G094400, Glyma.02G104200, Glyma.02G106400, Glyma.02G109500, Glyma.02G116100, Glyma.02G121000, Glyma.02G132600, Glyma.02G140200, Glyma.02G143100, Glyma.02G146600, Glyma.02G148000, Glyma.02G149500, Glyma.02G160700, Glyma.02G170100, Glyma.02G174600,
Glyma.02G183100, Glyma.02G185400, Glyma.02G190100, Glyma.02G197300, Glyma.02G197900, Glyma.02G202600, Glyma.02G203300, Glyma.02G205400, Glyma.02G212300, Glyma.02G213800, Glyma.02G224400, Glyma.02G239400, Glyma.02G241100, Glyma.02G248300, Glyma.02G248600, Glyma.02G248800, Glyma.02G250700, Glyma.02G254900, Glyma.02G257900, Glyma.02G305000, Glyma.02G306600, Glyma.03G001900, Glyma.03G002400, Glyma.03G003800, Glyma.03G015500,
Glyma.03G029500, Glyma.03G041600, Glyma.03G048000, Glyma.03G051900, Glyma.03G055400, Glyma.03G059300, Glyma.03G059700, Glyma.03G063000, Glyma.03G063100, Glyma.03G064200, Glyma.03G065800, Glyma.03G078800, Glyma.03G082000, Glyma.03G085600, Glyma.03G089800, Glyma.03G096800, Glyma.03G097000, Glyma.03G106200, Glyma.03G108200, Glyma.03G113000, Glyma.03G119000, Glyma.03G135700, Glyma.03G136200, Glyma.03G136900, Glyma.03G138600,
Glyma.03G140000, Glyma.03G142500, Glyma.03G148500, Glyma.03G149100, Glyma.03G156500, Glyma.03G161600, Glyma.03G161700, Glyma.03G167000, Glyma.03G169400, Glyma.03G172600, Glyma.03G175300, Glyma.03G178000, Glyma.03G186500, Glyma.03G190900, Glyma.03G195000, Glyma.03G195800, Glyma.03G195900, Glyma.03G198900, Glyma.03G227100, Glyma.03G227900, Glyma.03G235000, Glyma.03G236600, Glyma.03G238000, Glyma.03G242600, Glyma.03G245000,
Glyma.03G249500, Glyma.03G254400, Glyma.03G259000, Glyma.03G262400, Glyma.04G005900, Glyma.04G009100, Glyma.04G010500, Glyma.04G015400, Glyma.04G023000, Glyma.04G023500, Glyma.04G025600, Glyma.04G029300, Glyma.04G031300, Glyma.04G038200, Glyma.04G038300, Glyma.04G041200, Glyma.04G041800, Glyma.04G041900, Glyma.04G043400, Glyma.04G044900, Glyma.04G045600, Glyma.04G052800, Glyma.04G052900, Glyma.04G053100, Glyma.04G053900,
Glyma.04G055600, Glyma.04G065500, Glyma.04G067600, Glyma.04G071700, Glyma.04G075500, Glyma.04G077600, Glyma.04G078500, Glyma.04G083300, Glyma.04G087300, Glyma.04G091900, Glyma.04G092000, Glyma.04G095400, Glyma.04G095800, Glyma.04G108600, Glyma.04G113600, Glyma.04G114300, Glyma.04G120400, Glyma.04G123500, Glyma.04G138500, Glyma.04G157100, Glyma.04G168700, Glyma.04G170600, Glyma.04G174500, Glyma.04G190600, Glyma.04G195500
